Organism: Malus domestica
Source: MapMan bin assignment (PLAZA 5.0)

Subgroup 1 (3):
MD05G1049700, MD10G1056800, MD17G1201200

Subgroup 2 (2):
MD15G1379600, MD02G1316500

Nucleotide exchange factor (2):
MD03G1193500, MD11G1209700

MapMan bin: Protein homeostasis > protein quality control > mitochondrial Hsp70 chaperone system
Identifier: 19.1.3
Parent bin: Protein homeostasis > protein quality control
Child terms with annotated genes: Protein homeostasis > protein quality control > mitochondrial Hsp70 chaperone system > chaperone (mtHsc70) (3); Protein homeostasis > protein quality control > mitochondrial Hsp70 chaperone system > co-chaperone (Hsp40) (2); Protein homeostasis > protein quality control > mitochondrial Hsp70 chaperone system > nucleotide exchange factor (MGE) (2)
